Organism: Tolypocladium ophioglossoides CBS 100239. Proteins placed by automatic annotation (unreviewed entries).

Other members. Genes: TOPH_04782 (A0A0L0N9A7)

Pathway: L-alanine degradation via transaminase pathway (amino-acid degradation) in Tolypocladium ophioglossoides CBS 100239.
